L-threonine biosynthesis in Sphingopyxis panaciterrulae

Class: Amino-acid biosynthesis. Proteins placed by automatic annotation (unreviewed entries).

Sub-pathway: L-threonine from L-aspartate
Step 1 of 5: aspartate kinase (EC 2.7.2.4). Genes: FHR21_001715 (A0A7W9EQ86)
  L-aspartate + ATP = 4-phospho-L-aspartate + ADP [RHEA:23776]
Step 2 of 5: aspartate-semialdehyde dehydrogenase (EC 1.2.1.11). Genes: asd (FHR21_000596, A0A7W9EQX5)
  L-aspartate 4-semialdehyde + phosphate + NADP(+) = 4-phospho-L-aspartate + NADPH + H(+) [RHEA:24284]
Step 4 of 5: homoserine kinase (EC 2.7.1.39). Genes: thrB (FHR21_002197, A0A7W9B5X4)
  L-homoserine + ATP = O-phospho-L-homoserine + ADP + H(+) [RHEA:13985]
Step 5 of 5: threonine synthase (EC 4.2.3.1). Genes: FHR21_001774 (A0A7W9EQ94)
  O-phospho-L-homoserine + H2O = L-threonine + phosphate [RHEA:10840]

Not placed at a step:
Other members. Genes: FHR21_003867 (A0A7W9ESA2)
